One subsystem of EMBL GEMs Eubacterium nodatum ATCC 33099, a genome-scale metabolic model of Eubacterium nodatum ATCC 33099: 85 reactions and 8 genes.
The model file names no subsystems; reactions are grouped by the subsystem or pathway that their identifiers have in BiGG, VMH, KEGG or MetaCyc, so a group may be only a fragment of its pathway.

1. 2-acyl-glycerophospho-ethanolamine acyltransferase (n-C16:0), EC 2.3.1.40
   2-Acyl-sn-glycero-3-phosphoethanolamine (n-C16:0) + ATP + Hexadecanoate (n-C16:0) => AMP + Phosphatidylethanolamine (dihexadecanoyl, n-C16:0) + Diphosphate  (cytosol)

2. Acyl-(acyl carrier protein):phosphate acyltransferase (C12:0)
   Dodecanoyl-ACP (n-C12:0ACP) + H+ + Phosphate => Acyl carrier protein + Dodecanoly-phosphate (n-C12:0)  (cytosol)
   Genes: WP_034821272.1

3. Acyl-phosphate:glycerol-3-phosphate acyltransferase (C12:0)
   Dodecanoly-phosphate (n-C12:0) + Glycerol 3-phosphate => 1-dodecanoyl-sn-glycerol 3-phosphate + H+ + Phosphate  (cytosol)
   Genes: WP_034821204.1

4. 1-tetradecanoyl-sn-glycerol 3-phosphate O-acyltransferase (n-C12:0), EC 2.3.1.51
   1-dodecanoyl-sn-glycerol 3-phosphate + Dodecanoyl-ACP (n-C12:0ACP) => Acyl carrier protein + 1,2-didodecanoyl-sn-glycerol 3-phosphate  (cytosol)
   Genes: WP_051403956.1

5. CDP-diacylglycerol synthetase (n-C12:0), EC 2.7.7.41
   CTP + H+ + 1,2-didodecanoyl-sn-glycerol 3-phosphate => CDP-1,2-didodecanoylglycerol + Diphosphate  (cytosol)
   Genes: WP_034821786.1 or WP_084313679.1

6. Phosphatidylglycerol synthase (n-C12:0), EC 2.7.8.5
   CDP-1,2-didodecanoylglycerol + Glycerol 3-phosphate => CMP + H+ + Phosphatidylglycerophosphate (didodecanoyl, n-C12:0)  (cytosol)
   Genes: WP_034821192.1

7. Phosphatidylglycerol phosphate phosphatase (n-C14:0), EC 3.1.3.27
   H2O + Phosphatidylglycerophosphate (didodecanoyl, n-C12:0) => Phosphatidylglycerol (didodecanoyl, n-C12:0) + Phosphate  (cytosol)

8. Acyl-(acyl carrier protein):phosphate acyltransferase (C14:0)
   H+ + Myristoyl-ACP (n-C14:0ACP) + Phosphate => Acyl carrier protein + Tetradecanoyl-phosphate (n-C14:0)  (cytosol)
   Genes: WP_034821272.1

9. Acyl-phosphate:glycerol-3-phosphate acyltransferase (C14:0)
   Glycerol 3-phosphate + Tetradecanoyl-phosphate (n-C14:0) => 1-tetradecanoyl-sn-glycerol 3-phosphate + H+ + Phosphate  (cytosol)
   Genes: WP_034821204.1

10. 1-tetradecanoyl-sn-glycerol 3-phosphate O-acyltransferase (n-C14:0), EC 2.3.1.51
   1-tetradecanoyl-sn-glycerol 3-phosphate + Myristoyl-ACP (n-C14:0ACP) => Acyl carrier protein + 1,2-ditetradecanoyl-sn-glycerol 3-phosphate  (cytosol)
   Genes: WP_051403956.1

11. CDP-diacylglycerol synthetase (n-C14:0), EC 2.7.7.41
   CTP + H+ + 1,2-ditetradecanoyl-sn-glycerol 3-phosphate => CDP-1,2-ditetradecanoylglycerol + Diphosphate  (cytosol)
   Genes: WP_034821786.1 or WP_084313679.1

12. Phosphatidylglycerol synthase (n-C14:0)
   CDP-1,2-ditetradecanoylglycerol + Glycerol 3-phosphate => CMP + H+ + Phosphatidylglycerophosphate (ditetradecanoyl, n-C14:0)  (cytosol)
   Genes: WP_034821192.1

13. Phosphatidylglycerol phosphate phosphatase (n-C14:0)
   H2O + Phosphatidylglycerophosphate (ditetradecanoyl, n-C14:0) => Phosphatidylglycerol (ditetradecanoyl, n-C14:0) + Phosphate  (cytosol)

14. Acyl-(acyl carrier protein):phosphate acyltransferase (C14:1)
   H+ + Phosphate + Cis-tetradec-7-enoyl-[acyl-carrier protein] (n-C14:1) => Acyl carrier protein + Tetradecanoyl-phosphate (n-C14:1)  (cytosol)
   Genes: WP_034821272.1

15. Acyl-phosphate:glycerol-3-phosphate acyltransferase (C14:1)
   Glycerol 3-phosphate + Tetradecanoyl-phosphate (n-C14:1) => 1-tetradec-7-enoyl-sn-glycerol 3-phosphate + H+ + Phosphate  (cytosol)
   Genes: WP_034821204.1

16. 1-tetradec-7-enoyl-sn-glycerol 3-phosphate O-acyltransferase (n-C14:1), EC 2.3.1.51
   1-tetradec-7-enoyl-sn-glycerol 3-phosphate + Cis-tetradec-7-enoyl-[acyl-carrier protein] (n-C14:1) => Acyl carrier protein + 1,2-ditetradec-7-enoyl-sn-glycerol 3-phosphate  (cytosol)

17. Acyl-(acyl carrier protein):phosphate acyltransferase (C16:0)
   H+ + Palmitoyl-ACP (n-C16:0ACP) + Phosphate => Acyl carrier protein + Hexadecanoyl-phosphate (n-C16:0)  (cytosol)
   Genes: WP_034821272.1

18. Acyl-phosphate:glycerol-3-phosphate acyltransferase (C16:0)
   Glycerol 3-phosphate + Hexadecanoyl-phosphate (n-C16:0) => 1-hexadecanoyl-sn-glycerol 3-phosphate + H+ + Phosphate  (cytosol)
   Genes: WP_034821204.1

19. 1-hexadecanoyl-sn-glycerol 3-phosphate O-acyltransferase (n-C16:0), EC 2.3.1.51
   1-hexadecanoyl-sn-glycerol 3-phosphate + Palmitoyl-ACP (n-C16:0ACP) => Acyl carrier protein + 1,2-dihexadecanoyl-sn-glycerol 3-phosphate  (cytosol)
   Genes: WP_051403956.1

20. CDP-diacylglycerol synthetase (n-C16:0), EC 2.7.7.41
   CTP + H+ + 1,2-dihexadecanoyl-sn-glycerol 3-phosphate => CDP-1,2-dihexadecanoylglycerol + Diphosphate  (cytosol)
   Genes: WP_034821786.1 or WP_084313679.1

21. Phosphatidylglycerol synthase (n-C16:0), EC 2.7.8.5
   CDP-1,2-dihexadecanoylglycerol + Glycerol 3-phosphate => CMP + H+ + Phosphatidylglycerophosphate (dihexadecanoyl, n-C16:0)  (cytosol)
   Genes: WP_034821192.1

22. Phosphatidylglycerol phosphate phosphatase (n-C16:0), EC 3.1.3.27
   H2O + Phosphatidylglycerophosphate (dihexadecanoyl, n-C16:0) => Phosphatidylglycerol (dihexadecanoyl, n-C16:0) + Phosphate  (cytosol)

23. Acyl-(acyl carrier protein):phosphate acyltransferase (C16:1)
   H+ + Cis-hexadec-9-enoyl-[acyl-carrier protein] (n-C16:1) + Phosphate => Acyl carrier protein + Hexadecanoyl-phosphate (n-C16:1)  (cytosol)
   Genes: WP_034821272.1

24. Acyl-phosphate:glycerol-3-phosphate acyltransferase (C16:1)
   Glycerol 3-phosphate + Hexadecanoyl-phosphate (n-C16:1) => 1-hexadec-9-enoyl-sn-glycerol 3-phosphate + H+ + Phosphate  (cytosol)
   Genes: WP_034821204.1

25. 1-hexadec-7-enoyl-sn-glycerol 3-phosphate O-acyltransferase (n-C16:1), EC 2.3.1.51
   1-hexadec-9-enoyl-sn-glycerol 3-phosphate + Cis-hexadec-9-enoyl-[acyl-carrier protein] (n-C16:1) => Acyl carrier protein + 1,2-dihexadec-9-enoyl-sn-glycerol 3-phosphate  (cytosol)
   Genes: WP_051403956.1

26. CDP-diacylglycerol synthetase (n-C16:1), EC 2.7.7.41
   CTP + H+ + 1,2-dihexadec-9-enoyl-sn-glycerol 3-phosphate => CDP-1,2-dihexadec-9-enoylglycerol + Diphosphate  (cytosol)
   Genes: WP_034821786.1 or WP_084313679.1

27. Phosphatidylserine syntase (n-C16:1), EC 2.7.8.8
   CDP-1,2-dihexadec-9-enoylglycerol + L-Serine => CMP + H+ + Phosphatidylserine (dihexadec-9-enoyl, n-C16:1)  (cytosol)

28. Phosphatidylserine decarboxylase (n-C16:1), EC 4.1.1.65
   H+ + Phosphatidylserine (dihexadec-9-enoyl, n-C16:1) => CO2 + Phosphatidylethanolamine (dihexadec-9enoyl, n-C16:1)  (cytosol)

29. Acyl-(acyl carrier protein):phosphate acyltransferase (C18:0)
   H+ + Octadecanoyl-ACP (n-C18:0ACP) + Phosphate => Acyl carrier protein + Octadecanoyl-phosphate (n-C18:0)  (cytosol)
   Genes: WP_034821272.1

30. Acyl-phosphate:glycerol-3-phosphate acyltransferase (C18:0)
   Glycerol 3-phosphate + Octadecanoyl-phosphate (n-C18:0) => 1-octadecanoyl-sn-glycerol 3-phosphate + H+ + Phosphate  (cytosol)
   Genes: WP_034821204.1

31. 1-octadecanoyl-sn-glycerol 3-phosphate O-acyltransferase (n-C18:0), EC 2.3.1.51
   1-octadecanoyl-sn-glycerol 3-phosphate + Octadecanoyl-ACP (n-C18:0ACP) => Acyl carrier protein + 1,2-dioctadecanoyl-sn-glycerol 3-phosphate  (cytosol)
   Genes: WP_051403956.1

32. CDP-diacylglycerol synthetase (n-C18:0), EC 2.7.7.41
   CTP + H+ + 1,2-dioctadecanoyl-sn-glycerol 3-phosphate => CDP-1,2-dioctadecanoylglycerol + Diphosphate  (cytosol)
   Genes: WP_034821786.1 or WP_084313679.1

33. Phosphatidylglycerol synthase (n-C18:0), EC 2.7.8.5
   CDP-1,2-dioctadecanoylglycerol + Glycerol 3-phosphate => CMP + H+ + Phosphatidylglycerophosphate (dioctadecanoyl, n-C18:0)  (cytosol)
   Genes: WP_034821192.1

34. Phosphatidylglycerol phosphate phosphatase (n-C18:0), EC 3.1.3.27
   H2O + Phosphatidylglycerophosphate (dioctadecanoyl, n-C18:0) => Phosphatidylglycerol (dioctadecanoyl, n-C18:0) + Phosphate  (cytosol)

35. Acyl-(acyl carrier protein):phosphate acyltransferase (C18:1)
   H+ + Cis-octadec-11-enoyl-[acyl-carrier protein] (n-C18:1) + Phosphate => Acyl carrier protein + Octadecanoyl-phosphate (n-C18:1)  (cytosol)
   Genes: WP_034821272.1

36. Acyl-phosphate:glycerol-3-phosphate acyltransferase (C18:1)
   Glycerol 3-phosphate + Octadecanoyl-phosphate (n-C18:1) => 1-octadec-11-enoyl-sn-glycerol 3-phosphate + H+ + Phosphate  (cytosol)
   Genes: WP_034821204.1

37. 1-octadec-7-enoyl-sn-glycerol 3-phosphate O-acyltransferase (n-C18:1), EC 2.3.1.51
   1-octadec-11-enoyl-sn-glycerol 3-phosphate + Cis-octadec-11-enoyl-[acyl-carrier protein] (n-C18:1) => Acyl carrier protein + 1,2-dioctadec-11-enoyl-sn-glycerol 3-phosphate  (cytosol)
   Genes: WP_051403956.1

38. CDP-diacylglycerol synthetase (n-C18:1), EC 2.7.7.41
   CTP + H+ + 1,2-dioctadec-11-enoyl-sn-glycerol 3-phosphate => CDP-1,2-dioctadec-11-enoylglycerol + Diphosphate  (cytosol)
   Genes: WP_034821786.1 or WP_084313679.1

39. Phosphatidylglycerol synthase (n-C18:1), EC 2.7.8.5
   CDP-1,2-dioctadec-11-enoylglycerol + Glycerol 3-phosphate => CMP + H+ + Phosphatidylglycerophosphate (dioctadec-11-enoyl, n-C18:1)  (cytosol)
   Genes: WP_034821192.1

40. Phosphatidylglycerol phosphate phosphatase (n-C18:1), EC 3.1.3.27
   H2O + Phosphatidylglycerophosphate (dioctadec-11-enoyl, n-C18:1) => Phosphatidylglycerol (dioctadec-11-enoyl, n-C18:1) + Phosphate  (cytosol)

41. Lysophospholipase L2 (2-acylglycerophosphotidate, n-C12:0), EC 3.1.1.5
   2-dodecanoyl-sn-glycerol 3-phosphate + H2O => Dodecanoate (n-C12:0) + Glycerol 3-phosphate + 2 H+  (cytosol)
   Genes: WP_034819539.1

42. 2-acyl-glycerophospho-ethanolamine acyltransferase (n-C12:0)
   2-Acyl-sn-glycero-3-phosphoethanolamine (n-C12:0) + ATP + Dodecanoate (n-C12:0) => AMP + Phosphatidylethanolamine (didodecanoyl, n-C12:0) + Diphosphate  (cytosol)

43. Glycerol-3-phosphate acyltransferase (C12:0), EC 2.3.1.15
   Dodecanoyl-ACP (n-C12:0ACP) + Glycerol 3-phosphate => 1-dodecanoyl-sn-glycerol 3-phosphate + Acyl carrier protein  (cytosol)
   Genes: WP_034821272.1

44. Glycerol-3-phosphate acyltransferase (C14:0), EC 2.3.1.15
   Glycerol 3-phosphate + Myristoyl-ACP (n-C14:0ACP) => 1-tetradecanoyl-sn-glycerol 3-phosphate + Acyl carrier protein  (cytosol)
   Genes: WP_034821272.1

45. Glycerol-3-phosphate acyltransferase (C16:0), EC 2.3.1.15
   Glycerol 3-phosphate + Palmitoyl-ACP (n-C16:0ACP) => 1-hexadecanoyl-sn-glycerol 3-phosphate + Acyl carrier protein  (cytosol)
   Genes: WP_034821272.1

46. Glycerol-3-phosphate acyltransferase (C16:1), EC 2.3.1.15
   Glycerol 3-phosphate + Cis-hexadec-9-enoyl-[acyl-carrier protein] (n-C16:1) => 1-hexadec-9-enoyl-sn-glycerol 3-phosphate + Acyl carrier protein  (cytosol)
   Genes: WP_034821272.1

47. Glycerol-3-phosphate acyltransferase (C18:0), EC 2.3.1.15
   Glycerol 3-phosphate + Octadecanoyl-ACP (n-C18:0ACP) => 1-octadecanoyl-sn-glycerol 3-phosphate + Acyl carrier protein  (cytosol)
   Genes: WP_034821272.1

48. Glycerol-3-phosphate acyltransferase (C18:1), EC 2.3.1.15
   Glycerol 3-phosphate + Cis-octadec-11-enoyl-[acyl-carrier protein] (n-C18:1) => 1-octadec-11-enoyl-sn-glycerol 3-phosphate + Acyl carrier protein  (cytosol)
   Genes: WP_034821272.1

49. Lysophospholipase L2 (2-acylglycerophosphotidate, n-C14:0), EC 3.1.1.5
   2-tetradecanoyl-sn-glycerol 3-phosphate + H2O => Glycerol 3-phosphate + 2 H+ + Tetradecanoate (n-C14:0)  (cytosol)
   Genes: WP_034819539.1

50. 2-acyl-glycerophospho-ethanolamine acyltransferase (n-C14:0)
   2-Acyl-sn-glycero-3-phosphoethanolamine (n-C14:0) + ATP + Tetradecanoate (n-C14:0) => AMP + Phosphatidylethanolamine (ditetradecanoyl, n-C14:0) + Diphosphate  (cytosol)

51. Lysophospholipase L2 (2-acylglycerophosphotidate, n-C14:1), EC 3.1.1.5
   2-tetradec-7-enoyl-sn-glycerol 3-phosphate + H2O => Glycerol 3-phosphate + 2 H+ + Tetradecenoate (n-C14:1)  (cytosol)
   Genes: WP_034819539.1

52. 2-acyl-glycerophospho-ethanolamine acyltransferase (n-C14:1)
   2-Acyl-sn-glycero-3-phosphoethanolamine (n-C14:1) + ATP + Tetradecenoate (n-C14:1) => AMP + Phosphatidylethanolamine (ditetradec-7-enoyl, n-C14:1) + Diphosphate  (cytosol)

53. Lysophospholipase L2 (2-acylglycerophosphotidate, n-C16:1)
   2-hexadec-9-enoyl-sn-glycerol 3-phosphate + H2O => Glycerol 3-phosphate + 2 H+ + Hexadecenoate (n-C16:1)  (cytosol)
   Genes: WP_034819539.1

54. Lysophospholipase L2 (2-acylglycerophosphotidate, n-C18:0), EC 3.1.1.5
   2-octadecanoyl-sn-glycerol 3-phosphate + H2O => Glycerol 3-phosphate + 2 H+ + Octadecanoate (n-C18:0)  (cytosol)
   Genes: WP_034819539.1

55. 2-acyl-glycerophospho-ethanolamine acyltransferase (n-C18:0), EC 2.3.1.40
   2-Acyl-sn-glycero-3-phosphoethanolamine (n-C18:0) + ATP + Octadecanoate (n-C18:0) => AMP + Phosphatidylethanolamine (dioctadecanoyl, n-C18:0) + Diphosphate  (cytosol)

56. Lysophospholipase L2 (2-acylglycerophosphotidate, n-C18:1)
   2-octadec-11-enoyl-sn-glycerol 3-phosphate + H2O => Glycerol 3-phosphate + 2 H+ + Octadecenoate (n-C18:1)  (cytosol)
   Genes: WP_034819539.1

57. 2-acyl-glycerophospho-ethanolamine acyltransferase (n-C18:1)
   2-Acyl-sn-glycero-3-phosphoethanolamine (n-C18:1) + ATP + Octadecenoate (n-C18:1) => AMP + Phosphatidylethanolamine (dioctadec-11-enoyl, n-C18:1) + Diphosphate  (cytosol)

58. Lysophospholipase L2 (2-acylglycerophosphoethanolamine, n-C16:1)
   2-Acyl-sn-glycero-3-phosphoethanolamine (n-C16:1) + H2O => Sn-Glycero-3-phosphoethanolamine + H+ + Hexadecenoate (n-C16:1)  (cytosol)
   Genes: WP_034819539.1

59. Glycerophosphodiester phosphodiesterase (Glycerophosphoethanolamine), EC 3.1.4.46
   Sn-Glycero-3-phosphoethanolamine + H2O => Ethanolamine + Glycerol 3-phosphate + H+  (cytosol)
   Genes: WP_034819453.1

60. Lysophospholipase L2 (2-acylglycerophosphoglycerol, n-C12:0)
   2-Acyl-sn-glycero-3-phosphoglycerol (n-C12:0) + H2O => Dodecanoate (n-C12:0) + Glycerophosphoglycerol + H+  (cytosol)
   Genes: WP_034819539.1

61. Glycerophosphodiester phosphodiesterase (Glycerophosphoglycerol), EC 3.1.4.46
   Glycerophosphoglycerol + H2O => Glycerol + Glycerol 3-phosphate + H+  (cytosol)
   Genes: WP_034819453.1

62. Lysophospholipase L2 (2-acylglycerophosphoglycerol, n-C18:1)
   2-Acyl-sn-glycero-3-phosphoglycerol (n-C18:1) + H2O => Glycerophosphoglycerol + H+ + Octadecenoate (n-C18:1)  (cytosol)
   Genes: WP_034819539.1

63. Phosphatidylglycerol phosphate phosphatase (periplasm, n-C16:0), EC 3.1.3.27
   H2O + Phosphatidylglycerophosphate (dihexadecanoyl, n-C16:0) => Phosphatidylglycerol (dihexadecanoyl, n-C16:0) + Phosphate  (periplasm)

64. Phospholipase A2 (phosphatidylglycerol, n-C16:0) (periplasm)
   H2O + Phosphatidylglycerol (dihexadecanoyl, n-C16:0) => 1-Acyl-sn-glycero-3-phosphoglycerol (n-C16:0) + H+ + Hexadecanoate (n-C16:0)  (periplasm)

65. Lysophospholipase L1 (2-acylglycerophosphoglycerol, n-C16:0) (periplasm)
   1-Acyl-sn-glycero-3-phosphoglycerol (n-C16:0) + H2O => Glycerophosphoglycerol + H+ + Hexadecanoate (n-C16:0)  (periplasm)

66. Phosphatidylglycerol phosphate phosphatase (periplasm, n-C18:0), EC 3.1.3.27
   H2O + Phosphatidylglycerophosphate (dioctadecanoyl, n-C18:0) => Phosphatidylglycerol (dioctadecanoyl, n-C18:0) + Phosphate  (periplasm)

67. Cardiolipin synthase (periplasmic, n-C18:0)
   2 Phosphatidylglycerol (dioctadecanoyl, n-C18:0) <=> Cardiolipin (tetraoctadecanoyl, n-C18:0) + Glycerol  (periplasm)

68. Cardiolipin hydrolase (periplasm, n-C18:0)
   Cardiolipin (tetraoctadecanoyl, n-C18:0) + H2O => H+ + 1,2-dioctadecanoyl-sn-glycerol 3-phosphate + Phosphatidylglycerol (dioctadecanoyl, n-C18:0)  (periplasm)

69. Phospholipase A1 (phosphatidate, n-C18:0) (periplasm), EC 3.1.1.32
   H2O + 1,2-dioctadecanoyl-sn-glycerol 3-phosphate => 2-octadecanoyl-sn-glycerol 3-phosphate + Octadecanoate (n-C18:0)  (periplasm)

70. Cardiolipin synthase (periplasmic, n-C14:0)
   2 Phosphatidylglycerol (ditetradecanoyl, n-C14:0) <=> Cardiolipin (tetratetradecanoyl, n-C14:0) + Glycerol  (periplasm)

71. Cardiolipin hydrolase (periplasm, n-C14:0)
   Cardiolipin (tetratetradecanoyl, n-C14:0) + H2O => H+ + 1,2-ditetradecanoyl-sn-glycerol 3-phosphate + Phosphatidylglycerol (ditetradecanoyl, n-C14:0)  (periplasm)

72. Phospholipase A1 (phosphatidate, n-C14:0) (periplasm), EC 3.1.1.32
   H2O + 1,2-ditetradecanoyl-sn-glycerol 3-phosphate => 2-tetradecanoyl-sn-glycerol 3-phosphate + Tetradecanoate (n-C14:0)  (periplasm)

73. Phospholipase A1 (phosphatidate, n-C12:0) (periplasm), EC 3.1.1.32
   H2O + 1,2-didodecanoyl-sn-glycerol 3-phosphate => 2-dodecanoyl-sn-glycerol 3-phosphate + Dodecanoate (n-C12:0)  (periplasm)

74. Phospholipase A1 (phosphatidate, n-C14:1) (periplasm), EC 3.1.1.32
   H2O + 1,2-ditetradec-7-enoyl-sn-glycerol 3-phosphate => 2-tetradec-7-enoyl-sn-glycerol 3-phosphate + Tetradecenoate (n-C14:1)  (periplasm)

75. Phospholipase A1 (phosphatidate, n-C16:1) (periplasm)
   H2O + 1,2-dihexadec-9-enoyl-sn-glycerol 3-phosphate => 2-hexadec-9-enoyl-sn-glycerol 3-phosphate + Hexadecenoate (n-C16:1)  (periplasm)

76. Phospholipase A1 (phosphatidate, n-C18:1) (periplasm)
   H2O + 1,2-dioctadec-11-enoyl-sn-glycerol 3-phosphate => 2-octadec-11-enoyl-sn-glycerol 3-phosphate + Octadecenoate (n-C18:1)  (periplasm)

77. Phospholipase A1 (phosphatidylethanolamine, n-C12:0) (periplasm)
   H2O + Phosphatidylethanolamine (didodecanoyl, n-C12:0) => 2-Acyl-sn-glycero-3-phosphoethanolamine (n-C12:0) + Dodecanoate (n-C12:0) + H+  (periplasm)

78. Phospholipase A1 (phosphatidylethanolamine, n-C14:0) (periplasm)
   H2O + Phosphatidylethanolamine (ditetradecanoyl, n-C14:0) => 2-Acyl-sn-glycero-3-phosphoethanolamine (n-C14:0) + H+ + Tetradecanoate (n-C14:0)  (periplasm)

79. Phospholipase A1 (phosphatidylethanolamine, n-C14:1) (periplasm)
   H2O + Phosphatidylethanolamine (ditetradec-7-enoyl, n-C14:1) => 2-Acyl-sn-glycero-3-phosphoethanolamine (n-C14:1) + H+ + Tetradecenoate (n-C14:1)  (periplasm)

80. Phospholipase A1 (phosphatidylethanolamine, n-C16:0) (periplasm), EC 3.1.1.32
   H2O + Phosphatidylethanolamine (dihexadecanoyl, n-C16:0) => 2-Acyl-sn-glycero-3-phosphoethanolamine (n-C16:0) + H+ + Hexadecanoate (n-C16:0)  (periplasm)

81. Phospholipase A1 (phosphatidylethanolamine, n-C16:1) (periplasm)
   H2O + Phosphatidylethanolamine (dihexadec-9enoyl, n-C16:1) => 2-Acyl-sn-glycero-3-phosphoethanolamine (n-C16:1) + H+ + Hexadecenoate (n-C16:1)  (periplasm)

82. Phospholipase A1 (phosphatidylethanolamine, n-C18:0) (periplasm), EC 3.1.1.32
   H2O + Phosphatidylethanolamine (dioctadecanoyl, n-C18:0) => 2-Acyl-sn-glycero-3-phosphoethanolamine (n-C18:0) + H+ + Octadecanoate (n-C18:0)  (periplasm)

83. Phospholipase A1 (phosphatidylethanolamine, n-C18:1) (periplasm)
   H2O + Phosphatidylethanolamine (dioctadec-11-enoyl, n-C18:1) => 2-Acyl-sn-glycero-3-phosphoethanolamine (n-C18:1) + H+ + Octadecenoate (n-C18:1)  (periplasm)

84. Phospholipase A1 (phosphatidylglycerol, n-C12:0) (periplasm)
   H2O + Phosphatidylglycerol (didodecanoyl, n-C12:0) => 2-Acyl-sn-glycero-3-phosphoglycerol (n-C12:0) + Dodecanoate (n-C12:0) + H+  (periplasm)

85. Phospholipase A1 (phosphatidylglycerol, n-C18:1) (periplasm)
   H2O + Phosphatidylglycerol (dioctadec-11-enoyl, n-C18:1) => 2-Acyl-sn-glycero-3-phosphoglycerol (n-C18:1) + H+ + Octadecenoate (n-C18:1)  (periplasm)

Subsystem: Glycerophospholipid metabolism